AGORA2 Pantoea agglomerans P10c, a genome-scale metabolic model of Pantoea agglomerans P10c: subsystems with one or two reactions
Reactions are grouped by the subsystem they have in other AGORA2 strains.

Polycyclic aromatic hydrocarbon degradation
- 1-Hydroxy-2-naphthoate + 2 proton + Nicotinamide adenine dinucleotide - reduced + O2 -> 1,2-Naphthalenediol + Carbon dioxide + Water + Nicotinamide adenine dinucleotide in the cytoplasm. Salicylate hydroxylase (EC 1.14.13.1), encoded by Pantoea_agglomerans_P10c__.RAST.CDS.3337.
- proton + Nicotinamide adenine dinucleotide - reduced + O2 + Salicylic acid, o-Hydroxybenzoic acid -> Catechol + Carbon dioxide + Water + Nicotinamide adenine dinucleotide in the cytoplasm. salicylate,NADH:oxygen oxidoreductase (1-hydroxylating, decarboxylating) (EC 1.14.13.1), encoded by Pantoea_agglomerans_P10c__.RAST.CDS.3337.

Carbon fixation pathways in prokaryotes
- 3-hydroxypropanoyl-CoA(4-) <-> Water + acryloyl-CoA(4-) in the cytoplasm. 3-Hydroxypropionyl-CoA hydro-lyase, encoded by Pantoea_agglomerans_P10c__.RAST.CDS.1607 or Pantoea_agglomerans_P10c__.RAST.CDS.4083.

Aminobenzoate degradation
- Benzamide + Water -> benzoate + Ammonium in the cytoplasm. Acylamide aminohydrolase (EC 3.5.1.4), encoded by Pantoea_agglomerans_P10c__.RAST.CDS.2418.

Transport, extracellular
- Benzamide [extracellular] <-> Benzamide [periplasm]. Benzamide diffusion extracellular to periplasm, no gene assigned.

Biosynthesis of siderophore group nonribosomal peptides
- Water + Isochorismate -> 2,3-Dihydro-2,3-dihydroxybenzoate + Pyruvate in the cytoplasm. isochorismatase (EC 3.3.2.1), encoded by Pantoea_agglomerans_P10c__.RAST.CDS.1815 or Pantoea_agglomerans_P10c__.RAST.CDS.1685 or Pantoea_agglomerans_P10c__.RAST.CDS.3797 or Pantoea_agglomerans_P10c__.RAST.CDS.360.
- 2,3-Dihydro-2,3-dihydroxybenzoate + Nicotinamide adenine dinucleotide <-> 2,3-Dihydroxybenzoate + proton + Nicotinamide adenine dinucleotide - reduced in the cytoplasm. 2,3-dihydro-2,3-dihydroxybenzoate dehydrogenase (EC 1.3.1.28), encoded by Pantoea_agglomerans_P10c__.RAST.CDS.1814.

Nucleotide sugar metabolism
- dTTP + D-Glucose 1-phosphate + proton -> dTDP-glucose(2-) + Diphosphate in the cytoplasm. Glucose-1-Phosphate Thymidylyltransferase (EC 2.7.7.24), encoded by Pantoea_agglomerans_P10c__.RAST.CDS.1555.
- dTDP-glucose(2-) -> dTDP-4-dehydro-6-deoxy-alpha-D-glucose(2-) + Water in the cytoplasm. DTDPglucose 4, 6-Dehydratase (EC 4.2.1.46), encoded by Pantoea_agglomerans_P10c__.RAST.CDS.1554 or Pantoea_agglomerans_P10c__.RAST.CDS.3515.

tRNA Charging
- L-Glutamyl-tRNA(Glu) + proton + Nicotinamide adenine dinucleotide phosphate - reduced -> L-Glutamate 1-semialdehyde + Nicotinamide adenine dinucleotide phosphate + tRNA (Glu) in the cytoplasm. glutamyl-tRNA reductase (EC 1.2.1.70), encoded by Pantoea_agglomerans_P10c__.RAST.CDS.3022.
- ATP + L-glutamate + tRNA (Glu) -> AMP + L-Glutamyl-tRNA(Glu) + Diphosphate in the cytoplasm. Glutamyl-tRNA synthetase (EC 6.1.1.17), encoded by Pantoea_agglomerans_P10c__.RAST.CDS.4148.

Tetrahydrobiopterin metabolism
- GTP + Water -> 7,8-dihydroneopterin 3-triphosphate(4-) + Formate + proton in the cytoplasm. GTP Cyclohydrolase I (EC 3.5.4.16), encoded by Pantoea_agglomerans_P10c__.RAST.CDS.3963.

Miscellaneous
- Carbon dioxide + Water <-> proton + Bicarbonate in the cytoplasm. Carboxylic Acid Dissociation (EC 4.2.1.1), encoded by Pantoea_agglomerans_P10c__.RAST.CDS.2658 or Pantoea_agglomerans_P10c__.RAST.CDS.3560 or Pantoea_agglomerans_P10c__.RAST.CDS.2083 or Pantoea_agglomerans_P10c__.RAST.CDS.876.

Drug metabolism
- ATP [cytoplasm] + Water [cytoplasm] + potassium [periplasm] -> ADP [cytoplasm] + proton [periplasm] + potassium [cytoplasm] + hydrogenphosphate [cytoplasm]. H+/K+ Gastric/Non-Gastric P-ATPase And ABC ATPase, periplasmatic (EC 3.6.3.10, 3.6.3.12), no gene assigned.
- 2 proton [periplasm] + Nicotinamide adenine dinucleotide - reduced [cytoplasm] + Nicotinamide adenine dinucleotide phosphate [cytoplasm] -> 2 proton [cytoplasm] + Nicotinamide adenine dinucleotide [cytoplasm] + Nicotinamide adenine dinucleotide phosphate - reduced [cytoplasm]. NAD(P) transhydrogenase, periplasmatic (EC 1.6.1.1), no gene assigned.

Squalene and cholesterol synthesis
- Isopentenyl diphosphate <-> Dimethylallyl diphosphate in the cytoplasm. Isopentenyl-Diphosphate D-Isomerase (EC 5.3.3.2), encoded by Pantoea_agglomerans_P10c__.RAST.CDS.2609.

Nitrogen metabolism
- Nicotinamide adenine dinucleotide - reduced + 2 Nitric oxide + 2 O2 -> proton + Nicotinamide adenine dinucleotide + 2 Nitrate in the cytoplasm. nitric oxide dioxygenase (EC 1.14.12.17), encoded by Pantoea_agglomerans_P10c__.RAST.CDS.4258.
- Nicotinamide adenine dinucleotide phosphate - reduced + 2 Nitric oxide + 2 O2 -> proton + Nicotinamide adenine dinucleotide phosphate + 2 Nitrate in the cytoplasm. nitric oxide dioxygenase (EC 1.14.12.17), encoded by Pantoea_agglomerans_P10c__.RAST.CDS.4258.

Oxidative phosphorylation
- Water + Diphosphate -> proton + 2 hydrogenphosphate in the cytoplasm. Inorganic Diphosphatase (EC 3.6.1.1), encoded by Pantoea_agglomerans_P10c__.RAST.CDS.925.

Lipoate metabolism
- ATP + Lipoate <-> lipoyl-AMP(1-) + Diphosphate in the cytoplasm. RE1944 (EC 2.3.1.65), encoded by Pantoea_agglomerans_P10c__.RAST.CDS.736 or Pantoea_agglomerans_P10c__.RAST.CDS.475.